2692236.3 (emmamglass/ProbioticsAndWomensHealth): Primary bile acid biosynthesis
Organism: Thalassovita mangrovi
5 reactions and 3 genes.
The model file names no subsystems; reactions are grouped by the subsystem or pathway that their identifiers have in BiGG, VMH, KEGG or MetaCyc, so a group may be only a fragment of its pathway.
Identifiers like aza:AZKH_4027 are KEGG genes, often of other species, which seem to stand in for this genome's matching genes.

1. 3alpha,7alpha-dihydroxy-5beta-cholestanoyl-CoA 25-epimerase (rxn14274_c), EC 5.1.99.4
   (25R)-3alpha,7alpha-Dihydroxy-5beta-cholestanoyl-CoA <=> (25S)-3alpha,7alpha-Dihydroxy-5beta-cholestanoyl-CoA  (cytosol)
   Genes: aza:AZKH_4027 or tgl:HFZ77_17040

2. 3alpha,7alpha,12alpha-trihydroxy-5beta-cholestan-26-oyl-CoA25-epimerase (rxn14311_c), EC 5.1.99.4
   (25R)-3alpha,7alpha,12alpha-Trihydroxy-5beta-cholestan-26-oyl-CoA <=> (25S)-3alpha,7alpha,12alpha-Trihydroxy-5beta-cholestan-26-oyl-CoA  (cytosol)
   Genes: aza:AZKH_4027 or tgl:HFZ77_17040

3. 3Alpha,7Alpha,24-Trihydroxy-5Beta-Cholestanoyl-Coa Hydro-Lyase [3Alpha,7Alpha-Dihydroxy-5Beta-Cholest-24-Enoyl-Coa-Forming] (rxn03286_c), EC 4.2.1.107
   3alpha,7alpha-Dihydroxy-5beta-cholest-24-enoyl-CoA + H2O <=> 3alpha,7alpha,24-Trihydroxy-5beta-cholestanoyl-CoA  (cytosol)
   Genes: pcay:FRD00_09620

4. (24R,25R)-3alpha,7alpha,12alpha,24-tetrahydroxy-5beta-cholestanoyl-CoA hydro-lyase (rxn15496_c), EC 4.2.1.107
   (24R,25R)-3alpha,7alpha,12alpha,24-Tetrahydroxy-5beta-cholestan-26- oyl-CoA <=> 3alpha,7alpha,12alpha-Trihydroxy-5beta-cholest-24-enoyl-CoA + H2O  (cytosol)
   Genes: pcay:FRD00_09620

5. 3alpha,7alpha,12alpha,24-tetrahydroxy-5beta-cholestanoyl-CoA:NAD+ oxidoreductase (rxn15495_c), EC 1.1.1.35
   NAD + (24R,25R)-3alpha,7alpha,12alpha,24-Tetrahydroxy-5beta-cholestan-26- oyl-CoA <=> 3alpha,7alpha,12alpha-Trihydroxy-5beta-24-oxocholestanoyl-CoA + NADH + H+  (cytosol)
   Genes: pcay:FRD00_09620

Genes: aza:AZKH_4027, tgl:HFZ77_17040, pcay:FRD00_09620